Pyridoxal 5'-phosphate salvage in Psychrosphaera haliotis

Class: Cofactor metabolism. Proteins placed by automatic annotation (unreviewed entries).

Sub-pathway: pyridoxal 5'-phosphate from pyridoxine 5'-phosphate
Step 1 of 1: pyridoxal 5'-phosphate synthase (EC 1.4.3.5). Genes: pdxH (GNP35_01555, A0A6N8F4U3)
  pyridoxine 5'-phosphate + O2 = pyridoxal 5'-phosphate + H2O2 [RHEA:15149]
  pyridoxamine 5'-phosphate + O2 + H2O = pyridoxal 5'-phosphate + H2O2 + NH4(+) [RHEA:15817]
